A KEGG organism pathway
Organism: Corynebacterium aquilae (Prokaryotes > Bacteria > Actinomycetota > Corynebacterium)
Genes are placed on KEGG's reference pathway by orthology. The organism may not use every step.

[Reactions]
D-Glucose 1-phosphate => dTDP-glucose. dTTP + D-Glucose 1-phosphate <=> Diphosphate + dTDP-glucose (R02328, EC 2.7.7.24). Catalysed by glucose-1-phosphate thymidylyltransferase: CAQU_01015.
dTDP-glucose => dTDP-4-oxo-6-deoxy-D-glucose. dTDP-glucose <=> dTDP-4-oxo-6-deoxy-D-glucose + H2O (R06513, EC 4.2.1.46). Catalysed by dTDP-glucose 4,6-dehydratase: CAQU_01025.

The pathway described above: Acarbose and validamycin biosynthesis - Corynebacterium aquilae
KEGG pathway caqu00525
Class: Metabolism > Biosynthesis of other secondary metabolites
